Pathway: Tyrosine metabolism - Moraxella ovis
KEGG pathway moi00350
Organism: Moraxella ovis (Prokaryotes > Bacteria > other Gammaproteobacteria > Moraxella)
Derived from the reference map by orthology, which does not show that the pathway is active here.
Class: Metabolism > Amino acid metabolism

Reactions:
* L-Tyrosine <=> 3-(4-Hydroxyphenyl)pyruvate. L-Tyrosine + 2-Oxoglutarate <=> 3-(4-Hydroxyphenyl)pyruvate + L-Glutamate (R00734, EC 2.6.1.57, 2.6.1.9). Catalysed by histidinol-phosphate aminotransferase: MOVS_01045; aromatic-amino-acid transaminase: MOVS_00245.
* 5-Carboxymethyl-2-hydroxymuconate <=> 5-Carboxy-2-oxohept-3-enedioate (R04379, EC 5.3.3.10). Catalysed by 5-carboxymethyl-2-hydroxymuconate isomerase: MOVS_01800.
* Succinate semialdehyde => Succinate. Succinate semialdehyde + NAD+ + H2O <=> Succinate + NADH + H+ (R00713, EC 1.2.1.16). Catalysed by succinate-semialdehyde dehydrogenase / glutarate-semialdehyde dehydrogenase: gabD (MOVS_04035).
* Succinate semialdehyde => Succinate. Succinate semialdehyde + NADP+ + H2O <=> Succinate + NADPH + H+ (R00714, EC 1.2.1.16, 1.2.1.79). Catalysed by succinate-semialdehyde dehydrogenase / glutarate-semialdehyde dehydrogenase: gabD.
* 3,4-Dihydroxyphenylethyleneglycol <=> 3,4-Dihydroxymandelaldehyde. 3,4-Dihydroxyphenylethyleneglycol + NAD+ <=> 3,4-Dihydroxymandelaldehyde + NADH + H+ (R04880, EC 1.1.1.1). Catalysed by alcohol dehydrogenase, propanol-preferring: adhP (MOVS_08630).
